UMP biosynthesis via de novo pathway in candidate division MSBL1 archaeon SCGC-AAA261F19

Class: Pyrimidine metabolism. Proteins placed by automatic annotation (unreviewed entries).

Sub-pathway: (S)-dihydroorotate from bicarbonate
Step 1 of 3: carbamoyl-phosphate synthase (glutamine-hydrolyzing) (EC 6.3.5.5); glutaminase (EC 3.5.1.2). Genes: carA (AKJ45_01635, A0A133VAD5)
  hydrogencarbonate + L-glutamine + 2 ATP + H2O = carbamoyl phosphate + L-glutamate + 2 ADP + phosphate + 2 H(+) [RHEA:18633]
  L-glutamine + H2O = L-glutamate + NH4(+) [RHEA:15889]
Step 1 of 3: carbamoyl-phosphate synthase (glutamine-hydrolyzing) (EC 6.3.5.5); carbamoyl-phosphate synthase (ammonia) (EC 6.3.4.16). Genes: carB (AKJ45_01640, A0A133VAF1)
  hydrogencarbonate + L-glutamine + 2 ATP + H2O = carbamoyl phosphate + L-glutamate + 2 ADP + phosphate + 2 H(+) [RHEA:18633]
  hydrogencarbonate + NH4(+) + 2 ATP = carbamoyl phosphate + 2 ADP + phosphate + 2 H(+) [RHEA:18029]

Sub-pathway: UMP from orotate
Step 1 of 2: orotate phosphoribosyltransferase (EC 2.4.2.10). Genes: pyrE (AKJ45_03370, A0A133V8B9)
  orotidine 5'-phosphate + diphosphate = orotate + 5-phospho-alpha-D-ribose 1-diphosphate [RHEA:10380]

Not placed at a step:
Member. Genes: pyrD (AKJ45_03380, A0A133V8A0)
  (S)-dihydroorotate + A = orotate + AH2 [RHEA:18073]
Other members. Genes: AKJ45_02420 (A0A133V9N4)
